Organism: Vagococcus coleopterorum. Proteins placed by automatic annotation (unreviewed entries).

Sub-pathway: CTP from cytidine
Step 1 of 3: uridine/cytidine kinase (EC 2.7.1.48). Genes: udk (G7081_02880, A0A6G8AMC7)
  uridine + ATP = UMP + ADP + H(+) [RHEA:16825]
  cytidine + ATP = CMP + ADP + H(+) [RHEA:24674]

Pathway: CTP biosynthesis via salvage pathway (pyrimidine metabolism) in Vagococcus coleopterorum.
